MapMan bin: Phytohormone action > abscisic acid > biosynthesis
Species: Musa acuminata
Database: MapMan bin assignment (PLAZA 5.0)
Identifier: 11.1.1
Parent bin: Phytohormone action > abscisic acid
Child terms with annotated genes: Phytohormone action > abscisic acid > biosynthesis > zeaxanthin epoxidase (ABA1) (1); Phytohormone action > abscisic acid > biosynthesis > neoxanthin synthase (ABA4) (2); Phytohormone action > abscisic acid > biosynthesis > neoxanthin biosynthesis cofactor (NXD1) (2); Phytohormone action > abscisic acid > biosynthesis > neoxanthin cleavage protein (8); Phytohormone action > abscisic acid > biosynthesis > xanthoxin oxidase (ABA2) (1); Phytohormone action > abscisic acid > biosynthesis > xanthoxin oxidase molybdopterin sulfurase (ABA3) (1); Phytohormone action > abscisic acid > biosynthesis > abscisic aldehyde oxidase (2)

Phytohormone action > abscisic acid > biosynthesis > zeaxanthin epoxidase (ABA1) (1):
Ma07_g20270

Phytohormone action > abscisic acid > biosynthesis > neoxanthin synthase (ABA4) (2):
Ma07_g11750, Ma10_g25410

Phytohormone action > abscisic acid > biosynthesis > neoxanthin biosynthesis cofactor (NXD1) (2):
Ma06_g23770 Ma09_g11420

Phytohormone action > abscisic acid > biosynthesis > neoxanthin cleavage protein (8):
Ma05_g15540, Ma08_g12610, Ma07_g01260, Ma04_g38030, Ma06_g32880, Ma02_g14780, Ma05_g02500, Ma04_g29400

Phytohormone action > abscisic acid > biosynthesis > xanthoxin oxidase (ABA2) (1):
Ma04_g10140

Phytohormone action > abscisic acid > biosynthesis > xanthoxin oxidase molybdopterin sulfurase (ABA3) (1):
Ma08_g06800

Phytohormone action > abscisic acid > biosynthesis > abscisic aldehyde oxidase (2):
Ma09_g10080 Ma09_g10100
